One subsystem of 2127028.3 (emmamglass/ProbioticsAndWomensHealth), a genome-scale metabolic model of Candidatus Ornithobacterium hominis: 12 reactions and 15 genes.
The model file names no subsystems; reactions are grouped by the subsystem or pathway that their identifiers have in BiGG, VMH, KEGG or MetaCyc, so a group may be only a fragment of its pathway.
Identifiers like orh:Ornrh_0738 are KEGG genes, often of other species, which seem to stand in for this genome's matching genes.

1. Succinate Thiokinase, EC 6.2.1.5
   ATP + CoA + Succinate <=> Succinyl-CoA + ADP + Phosphate  (cytosol)
   Genes: orh:Ornrh_0738 or orh:Ornrh_0612

2. 2-oxoacid dehydrogenase family protein, EC 2.3.1.61
   Dihydrolipoamide-E + Succinyl-CoA <=> S-Succinyldihydrolipoamide-E + CoA  (cytosol)
   Genes: orh:Ornrh_1875 or orh:Ornrh_1268

3. 2-oxoglutarate dehydrogenase E1 component, putative / oxoglutarate decarboxylase, putative / alpha-ketoglutaric dehydrogenase, putative, EC 1.2.4.2
   3-Carboxy-1-hydroxypropyl-ThPP + Enzyme N6-(lipoyl)lysine <=> TPP + S-Succinyldihydrolipoamide-E  (cytosol)
   Genes: orh:Ornrh_1267

4. 2-Oxoglutarate Dehydrogenase E1 Component, Putative / Oxoglutarate Decarboxylase, Putative / Alpha-Ketoglutaric Dehydrogenase, Putative, EC 1.2.4.2
   2-Oxoglutarate + TPP + H+ => 3-Carboxy-1-hydroxypropyl-ThPP + CO2  (cytosol)
   Genes: orh:Ornrh_1267

5. Complex_II, EC 1.3.5.1
   Succinate + Q <=> QH2 + Fumarate  (cytosol)
   Genes: orh:Ornrh_1304 or apo:Arcpr_1842 or orh:Ornrh_1303 or orh:Ornrh_1305

6. Fumarate Hydratase, EC 4.2.1.2
   L-Malate <=> H2O + Fumarate  (cytosol)
   Genes: orh:Ornrh_0786

7. Malate Dehydrogenase (Nad), EC 1.1.1.299, 1.1.1.37
   L-Malate + NAD <=> NADH + Oxaloacetate + H+  (cytosol)
   Genes: orh:Ornrh_0641

8. Citrate Synthase, EC 2.3.3.1, 2.3.3.16, 2.3.3.3
   H2O + Acetyl-CoA + Oxaloacetate => CoA + H+ + Citrate  (cytosol)
   Genes: orh:Ornrh_0445

9. Aconitate Hydratase, EC 4.2.1.3, 4.2.1.4
   Citrate <=> H2O + cis-Aconitate  (cytosol)
   Genes: hyf:DTO96_101282 or orh:Ornrh_0529

10. Aconitate Hydratase, Cytoplasmic, Putative / Citrate Hydro-Lyase/Aconitase, Putative, EC 4.2.1.3
   cis-Aconitate + H2O <=> Isocitrate  (cytosol)
   Genes: hyf:DTO96_101282 or orh:Ornrh_0529

11. Isocitrate:Nadp+ Oxidoreductase, EC 1.1.1.42
   NADP + Isocitrate <=> NADPH + H+ + Oxalosuccinate  (cytosol)
   Genes: bcad:DBX24_08590

12. IDH (ambiguous), EC 1.1.1.42, 4.1.1.-
   Oxalosuccinate + H+ => CO2 + 2-Oxoglutarate  (cytosol)
   Genes: bcad:DBX24_08590

Genes: orh:Ornrh_0738, orh:Ornrh_0612, hyf:DTO96_101282, orh:Ornrh_0529, orh:Ornrh_1304, apo:Arcpr_1842, orh:Ornrh_1303, orh:Ornrh_1305, bcad:DBX24_08590, orh:Ornrh_1875, orh:Ornrh_1268, orh:Ornrh_0445, orh:Ornrh_0641, orh:Ornrh_1267, orh:Ornrh_0786

Subsystem: Citrate cycle (TCA cycle)